MapMan bin: Protein homeostasis > ubiquitin-proteasome system > ubiquitin-fold protein conjugation > RUB/NEDD8 conjugation (neddylation) > RUB activating E1 heterodimer
Species: Allium sativum
Database: MapMan bin assignment (PLAZA 5.0)
Identifier: 19.2.2.3.2
Parent bin: Protein homeostasis > ubiquitin-proteasome system > ubiquitin-fold protein conjugation > RUB/NEDD8 conjugation (neddylation)
Child terms with annotated genes: Protein homeostasis > ubiquitin-proteasome system > ubiquitin-fold protein conjugation > RUB/NEDD8 conjugation (neddylation) > RUB activating E1 heterodimer > small component AXR1/AXL (2)

Protein homeostasis > ubiquitin-proteasome system > ubiquitin-fold protein conjugation > RUB/NEDD8 conjugation (neddylation) > RUB activating E1 heterodimer > small component AXR1/AXL (2):
- Asa2G00503
- Asa6G05397
